# Pbr036965.1 targets

Organism: Pyrus bretschneideri
Source: PlantRegMap
Method: promoter scan with the factor's binding motif, no further support

Genes with the motif in their promoter (343):
Pbr011754.1 Pbr040114.1 Pbr004893.1 Pbr030735.1 Pbr042690.1 Pbr034263.1 Pbr025159.1 Pbr020966.1 Pbr002359.1 Pbr010229.1 Pbr023936.1 Pbr039554.1 Pbr038415.1 Pbr017565.1 Pbr028849.1 Pbr005909.1 Pbr028760.1 Pbr002998.2 Pbr003758.1 Pbr023965.1 Pbr021045.1 Pbr017374.1 Pbr019528.1 Pbr007783.2 Pbr020699.1
Pbr009275.1 Pbr021970.1 Pbr031518.2 Pbr007667.1 Pbr029939.1 Pbr030356.1 Pbr021033.1 Pbr018087.1 Pbr017208.1 Pbr003317.1 Pbr011844.1 Pbr015309.1 Pbr009222.1 Pbr012461.1 Pbr034352.1 Pbr033501.1 Pbr005508.1 Pbr031786.1 Pbr001634.1 Pbr003094.1 Pbr033184.1 Pbr020506.1 Pbr007963.1 Pbr025465.1 Pbr005825.1
Pbr041247.1 Pbr009394.1 Pbr019693.1 Pbr013052.1 Pbr012348.1 Pbr038937.1 Pbr012603.1 Pbr004364.1 Pbr009389.1 Pbr002457.1 Pbr041442.1 Pbr007470.1 Pbr032257.1 Pbr020753.1 Pbr031464.1 Pbr041437.1 Pbr032264.1 Pbr021781.1 Pbr027882.1 Pbr014996.1 Pbr004874.1 Pbr016169.1 Pbr006705.1 Pbr007305.1 Pbr013040.1
Pbr011728.1 Pbr032633.1 Pbr015829.1 Pbr007938.1 Pbr032263.1 Pbr019580.1 Pbr012754.1 Pbr033052.1 Pbr014053.1 Pbr007023.1 Pbr019680.1 Pbr030782.1 Pbr002375.1 Pbr017774.1 Pbr008910.2 Pbr021626.1 Pbr014075.1 Pbr022033.1 Pbr041615.1 Pbr036005.1 Pbr007339.1 Pbr002795.1 Pbr026935.2 Pbr012570.1 Pbr023431.1
Pbr035826.1 Pbr019996.1 Pbr010856.1 Pbr003043.1 Pbr015813.1 Pbr026525.1 Pbr015543.1 Pbr030045.1 Pbr008929.1 Pbr021348.1 Pbr017902.1 Pbr027503.1 Pbr008305.1 Pbr005884.1 Pbr006942.1 Pbr015136.1 Pbr031290.1 Pbr014071.1 Pbr032922.1 Pbr036179.1 Pbr031908.1 Pbr040453.1 Pbr038915.1 Pbr014188.1 Pbr000331.1
Pbr032133.1 Pbr038127.1 Pbr038981.1 Pbr013241.1 Pbr031520.1 Pbr040188.1 Pbr035706.1 Pbr042093.1 Pbr016239.1 Pbr009435.1 Pbr036153.1 Pbr038361.1 Pbr030890.1 Pbr029764.1 Pbr024936.1 Pbr016891.1 Pbr006946.1 Pbr028837.1 Pbr003850.1 Pbr003547.1 Pbr032946.1 Pbr007583.1 Pbr041512.1 Pbr013867.2 Pbr038341.1
Pbr027108.1 Pbr024114.1 Pbr041919.1 Pbr003347.1 Pbr001031.1 Pbr032492.1 Pbr033232.1 Pbr028626.1 Pbr042643.1 Pbr023036.1 Pbr023296.1 Pbr014063.15 Pbr023911.1 Pbr003416.1 Pbr004800.1 Pbr037039.1 Pbr033922.1 Pbr001926.1 Pbr021425.1 Pbr019864.1 Pbr007236.1 Pbr042724.1 Pbr017178.1 Pbr016050.1 Pbr002508.1
Pbr011386.1 Pbr007839.1 Pbr008779.1 Pbr037010.1 Pbr023168.1 Pbr009460.1 Pbr001836.1 Pbr011153.1 Pbr000136.1 Pbr021111.1 Pbr017762.1 Pbr035843.1 Pbr009829.1 Pbr029001.1 Pbr012436.1 Pbr015157.1 Pbr039957.1 Pbr003877.1 Pbr012118.1 Pbr006172.1 Pbr026946.1 Pbr035914.1 Pbr025676.1 Pbr031321.1 Pbr036617.1
Pbr020214.1 Pbr040337.1 Pbr009306.1 Pbr013926.2 Pbr031345.1 Pbr025737.1 Pbr024771.1 Pbr026197.1 Pbr007164.1 Pbr001234.1 Pbr016624.1 Pbr010630.1 Pbr028500.1 Pbr041824.1 Pbr016790.1 Pbr018663.1 Pbr015376.1 Pbr000382.1 Pbr004023.1 Pbr004380.1 Pbr028815.1 Pbr014090.1 Pbr023316.1 Pbr022400.1 Pbr041505.1
Pbr012572.1 Pbr002284.1 Pbr039263.1 Pbr020686.1 Pbr003629.1 Pbr042049.1 Pbr014334.1 Pbr017559.1 Pbr030288.1 Pbr005022.1 Pbr032079.1 Pbr012565.1 Pbr035101.1 Pbr015173.1 Pbr009562.1 Pbr014369.1 Pbr005731.1 Pbr000879.2 Pbr018652.1 Pbr014438.1 Pbr000500.1 Pbr032608.1 Pbr004821.1 Pbr023268.1 Pbr036167.1
Pbr042675.1 Pbr020804.1 Pbr013960.1 Pbr011733.1 Pbr003461.1 Pbr008333.1 Pbr014073.2 Pbr016851.1 Pbr019088.1 Pbr037187.1 Pbr038584.1 Pbr023654.1 Pbr039967.1 Pbr037490.1 Pbr018990.1 Pbr038298.1 Pbr036960.1 Pbr018914.1 Pbr038797.1 Pbr001292.1 Pbr023130.1 Pbr030697.1 Pbr026527.1 Pbr026976.1 Pbr018382.1
Pbr019263.1 Pbr000036.1 Pbr040954.1 Pbr025381.1 Pbr040465.1 Pbr032071.1 Pbr001430.1 Pbr031181.1 Pbr030111.1 Pbr041359.1 Pbr000123.1 Pbr033650.1 Pbr012274.3 Pbr015115.1 Pbr008928.1 Pbr036008.1 Pbr039187.1 Pbr036370.1 Pbr018140.1 Pbr033297.1 Pbr011374.1 Pbr010942.1 Pbr008828.1 Pbr026071.1 Pbr038466.1
Pbr021370.1 Pbr036172.1 Pbr038596.1 Pbr011524.1 Pbr041555.1 Pbr005930.1 Pbr011370.1 Pbr000657.1 Pbr000005.1 Pbr017442.1 Pbr005001.1 Pbr030789.1 Pbr036762.1 Pbr005879.1 Pbr025722.1 Pbr002683.1 Pbr030800.1 Pbr039212.1 Pbr031299.1 Pbr008415.1 Pbr002152.1 Pbr020905.1 Pbr041795.2 Pbr009728.3 Pbr020947.1
Pbr017889.1 Pbr016840.2 Pbr029752.1 Pbr018887.1 Pbr001276.1 Pbr003172.1 Pbr000831.1 Pbr034853.1 Pbr002567.1 Pbr032347.1 Pbr022866.1 Pbr003250.1 Pbr010182.1 Pbr020855.1 Pbr013147.1 Pbr028559.1 Pbr021886.1 Pbr035861.2
